Isopentenyl diphosphate biosynthesis via mevalonate pathway in Myotis davidii

Class: Isoprenoid biosynthesis. Proteins placed by automatic annotation (unreviewed entries).

Sub-pathway: isopentenyl diphosphate from (R)-mevalonate
Step 1 of 3: mevalonate kinase (EC 2.7.1.36). Genes: MDA_GLEAN10018110 (L5LHW0)
  (R)-mevalonate + ATP = (R)-5-phosphomevalonate + ADP + H(+) [RHEA:17065]
